One subsystem of AGORA2 Bacteroides uniformis ERR2221261, a genome-scale metabolic model of Bacteroides uniformis ERR2221261, version 2.01: 21 reactions and 11 genes.

1. adenosylcobyric acid synthase (glutamine-hydrolysing), EC 6.3.5.10
   Adenosyl cobyrinate diamide + 4 ATP + 4 L-glutamine + 4 H2O -> adenosyl-cobyric acid + 4 ADP + 4 L-glutamate + 4 H+ + 4 phosphate  (cytosol)
   Genes: ERR2221261.contigs.RAST.CDS.703

2. adenosylcobinamide-phosphate synthase, EC 6.3.1.10
   adenosyl-cobyric acid + 1-Aminopropan-2-ol + ATP -> Adenosyl cobinamide + ADP + H+ + phosphate  (cytosol)
   Genes: ERR2221261.contigs.RAST.CDS.701

3. Adenosyl cobinamide kinase, EC 2.7.1.156
   Adenosyl cobinamide + ATP -> Adenosyl cobinamide phosphate + ADP + H+  (cytosol)
   Genes: ERR2221261.contigs.RAST.CDS.695

4. Adenosyl cobinamide phosphate guanyltransferase, EC 2.7.1.156
   Adenosyl cobinamide phosphate + GTP + H+ -> Adenosine-GDP-cobinamide + Diphosphate  (cytosol)
   Genes: ERR2221261.contigs.RAST.CDS.695

5. Adenosylcobalamin 5-phosphate synthase, EC 3.1.3.73
   Adenosine-GDP-cobinamide + N1-(alpha-D-ribosyl)-5,6-dimethylbenzimidazole -> Adenosylcobalamin + GMP + H+  (cytosol)
   Genes: ERR2221261.contigs.RAST.CDS.697

6. Adenosyl cobinamide kinase (GTP), EC 2.7.1.156
   Adenosyl cobinamide + GTP -> Adenosyl cobinamide phosphate + GDP + H+  (cytosol)
   Genes: ERR2221261.contigs.RAST.CDS.695

7. Cobinamide adenyltransferase, EC 2.5.1.17
   ATP + Cobinamide + H+ <-> Adenosyl cobinamide + triphosphate(5-)  (cytosol)

8. adenosylcobinamide-phosphate synthase, EC 6.3.1.10
   adenosyl-cobyric acid + D-1-Aminopropan-2-ol O-phosphate + ATP -> Adenosyl cobinamide phosphate + ADP + H+ + phosphate  (cytosol)
   Genes: ERR2221261.contigs.RAST.CDS.701

9. precorrin-8X methylmutase, EC 5.4.1.2
   cobalt-precorrin 8 <-> Cobyrinate  (cytosol)
   Genes: ERR2221261.contigs.RAST.CDS.732

10. Oxygen Independent coproporphyrinogen-III oxidase, EC 1.3.99.22
   2 S-Adenosyl-L-methionine + Coproporphyrinogen III -> 2 CO2 + 2 5-Deoxyadenosine + 2 L-methionine + Protoporphyrinogen IX  (cytosol)

11. precorrin-3B C17-methyltransferase, EC 2.1.1.131
   S-Adenosyl-L-methionine + Precorrin 3B -> S-Adenosyl-L-homocysteine + 3 H+ + Precorrin 4  (cytosol)
   Genes: ERR2221261.contigs.RAST.CDS.732

12. precorrin-4 C11-methyltransferase, EC 2.1.1.133
   S-Adenosyl-L-methionine + Precorrin 4 -> S-Adenosyl-L-homocysteine + H+ + Precorrin 5  (cytosol)
   Genes: ERR2221261.contigs.RAST.CDS.734

13. precorrin-2 C20-methyltransferase, EC 2.1.1.130
   S-Adenosyl-L-methionine + dihydrosirohydrochlorin -> S-Adenosyl-L-homocysteine + H+ + Precorrin 3 A  (cytosol)
   Genes: ERR2221261.contigs.RAST.CDS.745

14. precorrin-8X methylmutase, EC 5.4.1.2
   H+ + Precorrin 8 -> Hydrogenobyrinate  (cytosol)
   Genes: ERR2221261.contigs.RAST.CDS.732

15. alpha-ribazole 5-phosphate phosphatase, EC 3.1.3.-
   N1-(5-Phospho-alpha-D-ribosyl)-5,6-dimethylbenzimidazole + H2O -> phosphate + N1-(alpha-D-ribosyl)-5,6-dimethylbenzimidazole  (cytosol)
   Genes: ERR2221261.contigs.RAST.CDS.698

16. sirohydrochlorin cobaltochelatase, irreversible, EC 4.99.1.3
   Co2+ + sirohydrochlorin -> cobalt-precorrin 2 + H+  (cytosol)
   Genes: ERR2221261.contigs.RAST.CDS.723 or ERR2221261.contigs.RAST.CDS.730

17. precorrin-2 C20-methyltransferase, EC 2.1.1.130
   S-Adenosyl-L-methionine + cobalt-precorrin 2 -> S-Adenosyl-L-homocysteine + cobalt-precorrin 3 + H+  (cytosol)
   Genes: ERR2221261.contigs.RAST.CDS.745

18. precorrin-3B C17-methyltransferase, EC 2.1.1.131
   S-Adenosyl-L-methionine + cobalt-precorrin 3 -> S-Adenosyl-L-homocysteine + cobalt-precorrin 4  (cytosol)
   Genes: ERR2221261.contigs.RAST.CDS.732

19. precorrin-4 C11-methyltransferase, EC 2.1.1.133
   S-Adenosyl-L-methionine + cobalt-precorrin 4 -> S-Adenosyl-L-homocysteine + cobalt-precorrin 5 + H+  (cytosol)
   Genes: ERR2221261.contigs.RAST.CDS.734

20. sirohydrochlorin ferrochelatase, EC 2.1.1.107, 1.3.1.76, 4.99.1.4
   Fe2+ + sirohydrochlorin -> 3 H+ + Siroheme  (cytosol)
   Genes: ERR2221261.contigs.RAST.CDS.723

21. threonine-phosphate decarboxylase, EC 4.1.1.81
   H+ + L-Threonine O-3-phosphate -> D-1-Aminopropan-2-ol O-phosphate + CO2  (cytosol)
   Genes: ERR2221261.contigs.RAST.CDS.702

Subsystem: Vitamin B12 metabolism